EMBL GEMs Mycobacterium peregrinum CSUR P2098: Exchange and demand reactions
Organism: Mycobacterium peregrinum CSUR P2098
160 reactions.

Boundary reactions, extracellular space, both ways: D-Glucose; H2O; 2-Dehydro-D-gluconate; H+; 2-Phosphoglycolate; L-Leucine; 3 Hydroxyphenylacetic acid; 3-Methylbutanoic acid; L-alanine-D-glutamate-meso-2,6-diaminoheptanedioate; L-Alanine; Chloride; L-alanine-D-glutamate-meso-2,6-diaminoheptanedioate-D-alanine; L-Arabinose; L Arabinitol; 4-Aminobutanoate; Acetoacetate; Acetaldehyde; Acetate; Choline; Phosphate; Acetyl-cystine-bimane; Adenosine; Inosine; Ammonium; Acetamide; 2-Oxoglutarate; L-Malate; D-Alanine; L-Glutamine; Glycine; L-Serine; L-Threonine; L-Arginine; Allantoin; Maltose; Maltotriose; Amylose (n=300 repeat units, alpha-1,4-glc); N-Acetyl-D-glucosamine(anhydrous)N-Acetylmuramic acid; Fe3+; L-Lysine; Ornithine; Arsenite; Arsenate; Potassium; L-Proline; Beta-Alanine; Methanol; Bimane; Butanesulfonate; Butanesulfonate; Butyrate (n-C4:0); Benzoate; Calcium; 1,5-Diaminopentane; Cellulose (n=6 repeating units); Choline sulfate; Citrate; Magnesium; Mn2+; Co2+; Zinc; Succinate; Formate; Oxalate; CO2; L-Carnitine; Cytosine; Crotonobetaine; Cu2+; Cyanate; O2; L-Glutamate; Diacetyl; Deoxyadenosine; Decanoate (n-C10:0); Dodecanoate (n-C12:0); 2-Dehydro-3-deoxy-D-gluconate; D-Serine; D-Galacturonate; Hexadecenoate (n-C16:1); Octadecenoate (n-C18:1); Tetradecanoate (n-C14:0); Ethanolamine; Ethanesulfonate; Ethanesulfonate; Ethanol; H2; Fe2+; Enterochelin; Formamide; Folate; D-Fructose; Fumarate; D-Galactose; D-Galactarate; D-Glucuronate; Beta-1,3/1,4-glucan (Barley, n=6, Glc beta1->3,4 Glc); Beta-1,3/1,4-glucan (Barley, n=4, Glc beta1->3,4 Glc); Glycerol 3-phosphate; Glycine betaine; Glycogen (n=1500 repeat units) (glc alpha 1,4/6 glc); Glycerol; Guanosine; Guanine; Hydrogen sulfide; 3-hydroxycinnamic acid; Protoheme; Hexanesulfonate; L-Histidine; 4-Hydroxyphenylacetate; 3-(3-hydroxy-phenyl)propionate; Hypoxanthine; Taurine; Isobutyrate; L-Isoleucine; Isethionic acid; Isethionate; Lactose; L-Lactate; Laminaribiose; D-Malate; Maltoheptaose; L-Methionine; Molybdate; Undecaprenyl-diphospho-N-acetylmuramoyl-(N-acetylglucosamine)-L-ala-D-glu-meso-2,6-diaminopimeloyl-D-ala-D-ala; Methanesulfonate; Nitrous oxide; Nitrite; Nitrate; Nitric oxide; Undecaprenyl diphosphate galactose-rhamnose-mannose-abequose-acetyl; Octanoate (n-C8:0); Phenylacetic acid; Phthiocerol dimycocerosate A (Mtb); (R)-Pantothenate; Propionate (n-C3:0); Phosphonate; Putrescine; Pyruvate; Sulfate; L-Valine; Spermidine; D-Ribose; Salmochelin-S4; D-Sorbitol; Shikimate; Sulfur; Sulfoacetate; Sulfoacetate; Toluene.
Boundary reactions, extracellular space, both ways: Trehalose; Thiosulfate; Uracil; Xanthosine; Xylotriose; D-Xylose; Xylobiose.
Boundary reactions, cytosol, leaves the system: 4-Hydroxy-benzyl alcohol; Bis-molybdopterin guanine dinucleotide; Siroheme.